Tyrosine metabolism - Brucella suis 1330
KEGG pathway bsi00350
Organism: Brucella suis 1330 (Prokaryotes > Bacteria > Alphaproteobacteria > Brucella)
Projected from a reference pathway through KEGG orthologs, so not all of it need apply to this organism.
Class: Metabolism > Amino acid metabolism

Reactions
  L-Tyrosine <=> 3-(4-Hydroxyphenyl)pyruvate. L-Tyrosine + 2-Oxoglutarate <=> 3-(4-Hydroxyphenyl)pyruvate + L-Glutamate (R00734, EC 2.6.1.1, 2.6.1.9). Catalysed by aspartate aminotransferase: aspC (BS1330_I1489); histidinol-phosphate aminotransferase: BS1330_I0631, hisC (BS1330_I1981).
  2-Hydroxy-5-carboxymethylmuconate semialdehyde <=> 5-Carboxymethyl-2-hydroxymuconate. 2-Hydroxy-5-carboxymethylmuconate semialdehyde + NAD+ + H2O <=> 5-Carboxymethyl-2-hydroxymuconate + NADH + H+ (R04418, EC 1.2.1.60). Catalysed by 5-carboxymethyl-2-hydroxymuconic-semialdehyde dehydrogenase: BS1330_II1152.
  5-Carboxymethyl-2-hydroxymuconate <=> 5-Carboxy-2-oxohept-3-enedioate (R04379, EC 5.3.3.10). Catalysed by 5-carboxymethyl-2-hydroxymuconate isomerase: hpcD (BS1330_II1153).
  3-Fumarylpyruvate => Pyruvate + Fumarate. 3-Fumarylpyruvate + H2O <=> Fumarate + Pyruvate (R01085, EC 3.7.1.20). Catalysed by fumarylpyruvate hydrolase: BS1330_I0063.
  2-Hydroxyhepta-2,4-dienedioate => 2,4-Dihydroxyhept-2-enedioate. 2-Hydroxyhepta-2,4-dienedioate + H2O <=> 2,4-Dihydroxyhept-2-enedioate (R06897, EC 4.2.1.-). Catalysed by 2-oxo-hept-3-ene-1,7-dioate hydratase: hpaH (BS1330_II1149).
  2,4-Dihydroxyhept-2-enedioate => Succinate semialdehyde. Succinate semialdehyde + Pyruvate <=> 2,4-Dihydroxyhept-2-enedioate (R01647, EC 4.1.2.52). Catalysed by 4-hydroxy-2-oxoheptanedioate aldolase: BS1330_I0840, BS1330_II1147.
  Succinate semialdehyde => Succinate. Succinate semialdehyde + NAD+ + H2O <=> Succinate + NADH + H+ (R00713, EC 1.2.1.16). Catalysed by succinate-semialdehyde dehydrogenase / glutarate-semialdehyde dehydrogenase: gabD (BS1330_I1634), BS1330_II0396, BS1330_II1068.
  Succinate semialdehyde => Succinate. Succinate semialdehyde + NADP+ + H2O <=> Succinate + NADPH + H+ (R00714, EC 1.2.1.16, 1.2.1.79). Catalysed by succinate-semialdehyde dehydrogenase / glutarate-semialdehyde dehydrogenase: gabD, BS1330_II0396, BS1330_II1068.
  2-Oxohept-3-enedioate => 2,4-Dihydroxyhept-2-enedioate. 2-Oxohept-3-enedioate + H2O <=> 2,4-Dihydroxyhept-2-enedioate (R04132, EC 4.2.1.-). Catalysed by 2-oxo-hept-3-ene-1,7-dioate hydratase: hpaH.
  3,4-Dihydroxyphenylethyleneglycol <=> 3,4-Dihydroxymandelaldehyde. 3,4-Dihydroxyphenylethyleneglycol + NAD+ <=> 3,4-Dihydroxymandelaldehyde + NADH + H+ (R04880, EC 1.1.1.1). Catalysed by alcohol dehydrogenase, propanol-preferring: BS1330_I0203, BS1330_I1057.

Compounds on the reference map, across all species
Pyruvate; Succinate; L-Tyrosine; Fumarate; Phenol; Acetoacetate; Succinate semialdehyde; 3,4-Dihydroxy-L-phenylalanine; Tyramine; Hydroquinone; Homogentisate; L-Noradrenaline; 2,5-Dihydroxybenzoate; 4-Hydroxyphenylacetate; L-Adrenaline; 4-Coumarate; Dopaquinone; 4-Maleylacetoacetate; 3,5-Diiodo-L-tyrosine; 4-Fumarylacetoacetate; 3,4-Dihydroxyphenylacetate; 3-(4-Hydroxyphenyl)pyruvate; Maleic acid; L-Dopachrome; Thyroxine; Rosmarinate; Maleylpyruvate; N-Methyltyramine; Triiodothyronine; 3-Fumarylpyruvate; 3-Iodo-L-tyrosine; 2-Oxohept-3-enedioate; 4-Chlorophenylacetate; Dopamine; 4-Hydroxyphenylacetaldehyde; (R)-3-(4-Hydroxyphenyl)lactate; 3,4-Dihydroxyphenylacetaldehyde; 3-(3,4-Dihydroxyphenyl)pyruvate; 5-Carboxy-2-oxohept-3-enedioate; 5,6-Dihydroxyindole-2-carboxylate; 5-Carboxymethyl-2-hydroxymuconate; 3-Amino-3-(4-hydroxyphenyl)propanoate; 2-Hydroxy-5-carboxymethylmuconate semialdehyde; 4-(L-Alanin-3-yl)-2-hydroxy-cis,cis-muconate 6-semialdehyde; 5-(L-Alanin-3-yl)-2-hydroxy-cis,cis-muconate 6-semialdehyde; 4-Hydroxyphenylacetyl-CoA; 2-Hydroxy-3-(4-hydroxyphenyl)propenoate; 3,4-Dihydroxyphenylethyleneglycol; 3,4-Dihydroxymandelaldehyde; 5,6-Dihydroxyindole; Indole-5,6-quinone; 3,4-Dihydroxymandelate; 3-Methoxy-4-hydroxyphenylacetaldehyde; Homovanillate; 3-Methoxy-4-hydroxyphenylglycolaldehyde; 3-Methoxy-4-hydroxymandelate; Gentisate aldehyde; 3-Methoxytyramine; L-Metanephrine; L-Normetanephrine; 3-Hydroxyphenylacetate; 3-Methoxy-4-hydroxyphenylethyleneglycol; 4-Hydroxyphenylacetylglutamic acid; p-Hydroxyphenylacetylglycine; 2-Hydroxyhepta-2,4-dienedioate; 2-Carboxy-2,3-dihydro-5,6-dihydroxyindole; 4-Hydroxyphenylethanol; Salidroside; Stizolobate; Stizolobinate; Hordenine; 2,4-Dihydroxyhept-2-enedioate; 3,4-Dihydroxyphenylpropanoate; Cysteinyldopa; Phaeomelanin; Eumelanin; 5,6-Indolequinone-2-carboxylic acid; (R)-3-(3,4-Dihydroxyphenyl)lactate

Related pathways
  Citrate cycle (TCA cycle); Phenylalanine metabolism; Phenylalanine, tyrosine and tryptophan biosynthesis; Pyruvate metabolism; Butanoate metabolism
